One subsystem of EMBL GEMs Micromonospora cremea DSM 45599, a genome-scale metabolic model of Micromonospora cremea DSM 45599: 123 reactions and 117 genes.
The model file names no subsystems; reactions are grouped by the subsystem or pathway that their identifiers have in BiGG, VMH, KEGG or MetaCyc, so a group may be only a fragment of its pathway.

1. 4-amino-4-deoxychorismate synthase, EC 2.6.1.85
   Chorismate + L-Glutamine => 4-amino-4-deoxychorismate + L-Glutamate  (cytosol)

2. 4-aminobenzoate synthase, EC 4.1.3.38
   4-amino-4-deoxychorismate => 4-Aminobenzoate + H+ + Pyruvate  (cytosol)
   Genes: WP_074314887.1

3. Dihydropteroate synthase, EC 2.5.1.15
   4-Aminobenzoate + 6-hydroxymethyl-dihydropterin pyrophosphate => Dihydropteroate + Diphosphate  (cytosol)
   Genes: WP_074316465.1 or WP_074318988.1

4. Dihydrofolate synthase, EC 6.3.2.17
   ATP + Dihydropteroate + L-Glutamate => ADP + 7,8-Dihydrofolate + H+ + Phosphate  (cytosol)
   Genes: WP_074313777.1

5. Dihydrofolate reductase, EC 1.5.1.3
   7,8-Dihydrofolate + H+ + Nicotinamide adenine dinucleotide phosphate - reduced <=> Nicotinamide adenine dinucleotide phosphate + 5,6,7,8-Tetrahydrofolate  (cytosol)

6. 1-deoxy-D-xylulose 5-phosphate synthase, EC 2.2.1.7
   Glyceraldehyde 3-phosphate + H+ + Pyruvate => CO2 + 1-deoxy-D-xylulose 5-phosphate  (cytosol)
   Genes: WP_074318077.1

7. 1-deoxy-D-xylulose reductoisomerase, EC 1.1.1.267
   1-deoxy-D-xylulose 5-phosphate + H+ + Nicotinamide adenine dinucleotide phosphate - reduced => 2-C-methyl-D-erythritol 4-phosphate + Nicotinamide adenine dinucleotide phosphate  (cytosol)
   Genes: WP_074317833.1

8. 2-C-methyl-D-erythritol 4-phosphate cytidylyltransferase, EC 2.7.7.60
   2-C-methyl-D-erythritol 4-phosphate + CTP + H+ => 4-(cytidine 5'-diphospho)-2-C-methyl-D-erythritol + Diphosphate  (cytosol)
   Genes: WP_074315058.1 or WP_074318382.1

9. 4-(cytidine 5'-diphospho)-2-C-methyl-D-erythritol kinase, EC 2.7.1.148
   4-(cytidine 5'-diphospho)-2-C-methyl-D-erythritol + ATP => 2-phospho-4-(cytidine 5'-diphospho)-2-C-methyl-D-erythritol + ADP + H+  (cytosol)
   Genes: WP_074316624.1

10. 2-C-methyl-D-erythritol 2,4-cyclodiphosphate synthase, EC 4.6.1.12
   2-phospho-4-(cytidine 5'-diphospho)-2-C-methyl-D-erythritol => 2-C-methyl-D-erythritol 2,4-cyclodiphosphate + CMP  (cytosol)
   Genes: WP_074315056.1

11. 2C-methyl-D-erythritol 2,4 cyclodiphosphate dehydratase
   2-C-methyl-D-erythritol 2,4-cyclodiphosphate + Nicotinamide adenine dinucleotide - reduced => 1-hydroxy-2-methyl-2-(E)-butenyl 4-diphosphate + H2O + Nicotinamide adenine dinucleotide  (cytosol)
   Genes: WP_074317836.1

12. 1-hydroxy-2-methyl-2-(E)-butenyl 4-diphosphate reductase (dmpp), EC 1.17.1.2
   H+ + 1-hydroxy-2-methyl-2-(E)-butenyl 4-diphosphate + Nicotinamide adenine dinucleotide - reduced => Dimethylallyl diphosphate + H2O + Nicotinamide adenine dinucleotide  (cytosol)
   Genes: WP_074312855.1 or WP_074316833.1

13. Dimethylallyltranstransferase, EC 2.5.1.1
   Dimethylallyl diphosphate + Isopentenyl diphosphate => Geranyl diphosphate + Diphosphate  (cytosol)
   Genes: WP_074313094.1 or WP_074315873.1 or WP_074316063.1

14. Geranyltranstransferase, EC 2.5.1.10
   Geranyl diphosphate + Isopentenyl diphosphate => Farnesyl diphosphate + Diphosphate  (cytosol)
   Genes: WP_074315873.1 or WP_074315874.1 or WP_074316063.1 or WP_074316799.1

15. Octaprenyl pyrophosphate synthase, EC 2.5.1.90
   Farnesyl diphosphate + 5 Isopentenyl diphosphate => All-trans-Octaprenyl diphosphate + 5 Diphosphate  (cytosol)
   Genes: WP_074313094.1

16. 1,4-dihydroxy-2-naphthoate octaprenyltransferase, EC 2.5.1.74
   1,4-Dihydroxy-2-naphthoate + H+ + All-trans-Octaprenyl diphosphate => 2-Demethylmenaquinol 8 + CO2 + Diphosphate  (cytosol)
   Genes: WP_074315977.1 and WP_074315981.1

17. S-adenosylmethione:2-demthylmenaquinole methyltransferase (menaquinone 8), EC 2.1.1.163
   2-Demethylmenaquinol 8 + S-Adenosyl-L-methionine => S-Adenosyl-L-homocysteine + H+ + Menaquinol 8  (cytosol)
   Genes: WP_074311654.1 or WP_074315298.1 or WP_074317519.1

18. Isopentenyl-diphosphate D-isomerase, EC 5.3.3.2
   Isopentenyl diphosphate <=> Dimethylallyl diphosphate  (cytosol)
   Genes: WP_074315392.1 or WP_074315869.1

19. 1-hydroxy-2-methyl-2-(E)-butenyl 4-diphosphate reductase (ipdp), EC 1.17.1.2
   H+ + 1-hydroxy-2-methyl-2-(E)-butenyl 4-diphosphate + Nicotinamide adenine dinucleotide - reduced => H2O + Isopentenyl diphosphate + Nicotinamide adenine dinucleotide  (cytosol)
   Genes: WP_074312855.1 or WP_074316833.1

20. Thiazole phosphate synthesis
   ATP + L-Cysteine + 1-deoxy-D-xylulose 5-phosphate + L-Tyrosine => 4-Methyl-5-(2-phosphoethyl)-thiazole + L-Alanine + AMP + CO2 + H+ + H2O + Diphosphate + 4-Hydroxy-benzyl alcohol  (cytosol)
   Genes: WP_084757532.1 or WP_084757804.1

21. Thiamine-phosphate diphosphorylase, EC 2.5.1.3
   2-Methyl-4-amino-5-hydroxymethylpyrimidine diphosphate + 4-Methyl-5-(2-phosphoethyl)-thiazole + H+ => Diphosphate + Thiamin monophosphate  (cytosol)
   Genes: WP_074314549.1 or WP_074318941.1

22. Thiamine-phosphate kinase, EC 2.7.4.16
   ATP + Thiamin monophosphate => ADP + Thiamine diphosphate  (cytosol)
   Genes: WP_074317712.1

23. Thiamin pyrophosphatase, EC 3.6.1.15
   H2O + Thiamine diphosphate => H+ + Phosphate + Thiamin monophosphate  (cytosol)
   Genes: WP_074310479.1

24. Alanine transaminase
   L-Alanine + Pyridoxal 5'-phosphate => Pyridoxamine 5'-phosphate + Pyruvate  (cytosol)
   Genes: WP_074310382.1

25. Hypothetical enyme, EC 3.1.3.74
   H2O + Pyridoxamine 5'-phosphate => Phosphate + Pyridoxamine  (cytosol)
   Genes: WP_074312670.1

26. Pyridoxamine kinase, EC 2.7.1.35
   ATP + Pyridoxamine => ADP + H+ + Pyridoxamine 5'-phosphate  (cytosol)
   Genes: WP_074311411.1

27. Pyridoxamine 5'-phosphate oxidase, EC 1.4.3.5
   H2O + O2 + Pyridoxamine 5'-phosphate => Hydrogen peroxide + Ammonium + Pyridoxal 5'-phosphate  (cytosol)
   Genes: WP_084757593.1

28. D-alanine transaminase
   D-Alanine + Pyridoxal 5'-phosphate => Pyridoxamine 5'-phosphate + Pyruvate  (cytosol)
   Genes: WP_074310382.1

29. Pyridoxal 5-phosphate phosphatase, EC 3.1.3.74
   H2O + Pyridoxal 5'-phosphate => Phosphate + Pyridoxal  (cytosol)
   Genes: WP_074311411.1 or WP_074312670.1 or WP_074315456.1 or WP_074315458.1

30. Pyridoxal kinase, EC 2.7.1.35
   ATP + Pyridoxal => ADP + H+ + Pyridoxal 5'-phosphate  (cytosol)
   Genes: WP_074311411.1

31. Gamma-glutamylcysteine synthetase, EC 6.3.2.2
   ATP + L-Cysteine + L-Glutamate => ADP + Gamma-L-Glutamyl-L-cysteine + H+ + Phosphate  (cytosol)
   Genes: WP_074310281.1

32. Glutathione synthetase, EC 6.3.2.3
   ATP + Gamma-L-Glutamyl-L-cysteine + Glycine => ADP + Reduced glutathione + H+ + Phosphate  (cytosol)

33. Glutathione oxidoreductase, EC 1.8.1.7
   Oxidized glutathione + H+ + Nicotinamide adenine dinucleotide phosphate - reduced <=> 2 Reduced glutathione + Nicotinamide adenine dinucleotide phosphate  (cytosol)
   Genes: WP_074310740.1

34. Glutamyl-tRNA synthetase, EC 6.1.1.24
   ATP + L-Glutamate + TRNA (Glu) => AMP + L-Glutamyl-tRNA(Glu) + Diphosphate  (cytosol)
   Genes: WP_074313368.1

35. Glutamyl-tRNA reductase, EC 1.2.1.70
   L-Glutamyl-tRNA(Glu) + H+ + Nicotinamide adenine dinucleotide phosphate - reduced => L-Glutamate 1-semialdehyde + Nicotinamide adenine dinucleotide phosphate + TRNA (Glu)  (cytosol)
   Genes: WP_074314793.1

36. Glutamate-1-semialdehyde aminotransferase, EC 5.4.3.8
   L-Glutamate 1-semialdehyde <=> 5-Amino-4-oxopentanoate  (cytosol)
   Genes: WP_074315961.1

37. Porphobilinogen synthase, EC 4.2.1.24
   2 5-Amino-4-oxopentanoate => H+ + 2 H2O + Porphobilinogen  (cytosol)
   Genes: WP_074314787.1

38. Hydroxymethylbilane synthase, EC 4.3.1.8
   H2O + 4 Porphobilinogen => Hydroxymethylbilane + 4 Ammonium  (cytosol)
   Genes: WP_074314791.1

39. Uroporphyrinogen-III synthase, EC 4.2.1.75
   Hydroxymethylbilane => H2O + Uroporphyrinogen III  (cytosol)
   Genes: WP_074314789.1

40. Uroporphyrinogen methyltransferase, EC 2.1.1.107
   2 S-Adenosyl-L-methionine + Uroporphyrinogen III => 2 S-Adenosyl-L-homocysteine + Dihydrosirohydrochlorin + H+  (cytosol)
   Genes: WP_074313853.1

41. Sirohydrochlorin dehydrogenase (NAD), EC 1.3.1.76
   Dihydrosirohydrochlorin + Nicotinamide adenine dinucleotide => H+ + Nicotinamide adenine dinucleotide - reduced + Sirohydrochlorin  (cytosol)
   Genes: WP_074313853.1

42. Sirohydrochlorin ferrochelatase, EC 4.99.1.4
   Fe2+ + Sirohydrochlorin => 3 H+ + Siroheme  (cytosol)
   Genes: WP_074313853.1

43. SHCHD3
   Dihydrosirohydrochlorin + Nicotinamide adenine dinucleotide => H+ + Nicotinamide adenine dinucleotide - reduced + Sirohydrochlorin 2  (cytosol)
   Genes: WP_074313853.1

44. Uroporphyrinogen decarboxylase (uroporphyrinogen III), EC 4.1.1.37
   4 H+ + Uroporphyrinogen III => 4 CO2 + Coproporphyrinogen III  (cytosol)
   Genes: WP_074318093.1

45. Coproporphyrinogen oxidase (O2 required), EC 1.3.3.3
   Coproporphyrinogen III + 2 H+ + O2 => 2 CO2 + 2 H2O + Protoporphyrinogen IX  (cytosol)
   Genes: WP_074313631.1

46. Protoporphyrinogen oxidase (aerobic), EC 1.3.3.4
   1.5 O2 + Protoporphyrinogen IX => 3 H2O + Protoporphyrin  (cytosol)
   Genes: WP_074313487.1 or WP_074314064.1 or WP_074318094.1

47. Ferrochelatase, EC 4.99.1.1
   Fe2+ + Protoporphyrin => 2 H+ + Protoheme  (cytosol)
   Genes: WP_074312672.1

48. O-Phospho-4-hydroxy-L-threonine:2-oxoglutarate aminotransferase, EC 2.6.1.52
   L-Glutamate + 2-Oxo-3-hydroxy-4-phosphobutanoate <=> 2-Oxoglutarate + O-Phospho-4-hydroxy-L-threonine  (cytosol)
   Genes: WP_074316257.1

49. 4-Hydroxy-L-threonine synthase, EC 4.2.3.1
   H2O + O-Phospho-4-hydroxy-L-threonine => 4-Hydroxy-L-threonine + Phosphate  (cytosol)
   Genes: WP_074314082.1

50. S-adenosylmethione:2-demethylmenaquinone methyltransferase
   2-Demethylmenaquinone 8 + S-Adenosyl-L-methionine => S-Adenosyl-L-homocysteine + H+ + Menaquinone 8  (cytosol)
   Genes: WP_074308418.1 or WP_074315298.1 or WP_084757343.1

51. 4-amino-2-methyl-5-phosphomethylpyrimidine synthetase
   5-amino-1-(5-phospho-D-ribosyl)imidazole + H2O => 4-Amino-2-methyl-5-phosphomethylpyrimidine + 2 Formate + 4 H+  (cytosol)
   Genes: WP_074314547.1

52. Phosphomethylpyrimidine kinase, EC 2.7.4.7
   4-Amino-2-methyl-5-phosphomethylpyrimidine + ATP => 2-Methyl-4-amino-5-hydroxymethylpyrimidine diphosphate + ADP  (cytosol)
   Genes: WP_074314549.1

53. 2-Methyl-4-amino-5-hydroxymethylpyrimidine diphosphatase
   2-Methyl-4-amino-5-hydroxymethylpyrimidine diphosphate + H2O => 4-Amino-2-methyl-5-phosphomethylpyrimidine + H+ + Phosphate  (cytosol)
   Genes: WP_074310479.1 or WP_074315456.1

54. 4-amino-2-methyl-5-phosphomethylpyrimidine synthetase
   5-amino-1-(5-phospho-D-ribosyl)imidazole + H2O + Nicotinamide adenine dinucleotide => 4-Amino-2-methyl-5-phosphomethylpyrimidine + 2 Formate + 3 H+ + Nicotinamide adenine dinucleotide - reduced  (cytosol)
   Genes: WP_074314547.1

55. Aspartate 1-decarboxylase, EC 4.1.1.15
   L-Aspartate + H+ => Beta-Alanine + CO2  (cytosol)
   Genes: WP_074310688.1 or WP_074315094.1

56. Pantothenate synthase, EC 6.3.2.1
   Beta-Alanine + ATP + (R)-Pantoate => AMP + H+ + (R)-Pantothenate + Diphosphate  (cytosol)
   Genes: WP_074315095.1

57. Pantothenate kinase, EC 2.7.1.33
   ATP + (R)-Pantothenate => D-4'-Phosphopantothenate + ADP + H+  (cytosol)
   Genes: WP_074315086.1

58. Phosphopantothenate-cysteine ligase, EC 6.3.2.5
   D-4'-Phosphopantothenate + CTP + L-Cysteine => N-((R)-4-Phosphopantothenoyl)-L-cysteine + CMP + H+ + Diphosphate  (cytosol)
   Genes: WP_074313320.1 or WP_074318578.1

59. Phosphopantothenoylcysteine decarboxylase, EC 4.1.1.36
   N-((R)-4-Phosphopantothenoyl)-L-cysteine + H+ => CO2 + Pantetheine 4'-phosphate  (cytosol)
   Genes: WP_074313320.1 or WP_074318578.1

60. Pantetheine-phosphate adenylyltransferase, EC 2.7.7.3
   ATP + H+ + Pantetheine 4'-phosphate => Dephospho-CoA + Diphosphate  (cytosol)
   Genes: WP_074317724.1

61. Dephospho-CoA kinase, EC 2.7.1.24
   ATP + Dephospho-CoA => ADP + Coenzyme A + H+  (cytosol)
   Genes: WP_074318789.1

62. L-aspartate oxidase, EC 1.5.99
   L-Aspartate + Fumarate => H+ + Iminoaspartate + Succinate  (cytosol)
   Genes: WP_074315092.1

63. Quinolinate synthase, EC 2.5.1.72
   Dihydroxyacetone phosphate + Iminoaspartate => 2 H2O + Phosphate + Quinolinate  (cytosol)
   Genes: WP_074318815.1

64. Nicotinate-nucleotide diphosphorylase (carboxylating), EC 2.4.2.19
   2 H+ + 5-Phospho-alpha-D-ribose 1-diphosphate + Quinolinate => CO2 + Nicotinate D-ribonucleotide + Diphosphate  (cytosol)
   Genes: WP_074315090.1

65. Biotin synthase (ala-L producing)
   L-Cysteine + Dethiobiotin => L-Alanine + Biotin + 2 H+  (cytosol)
   Genes: WP_074318140.1

66. Biotin synthase, EC 2.8.1.6
   Dethiobiotin + 2 Sulfur <=> Biotin + Hydrogen sulfide  (cytosol)
   Genes: WP_074318140.1

67. Cobinamide adenyltransferase, EC 2.5.1.17
   ATP + Cobinamide + H+ <=> Adenosyl cobinamide + Inorganic triphosphate  (cytosol)
   Genes: WP_074310451.1

68. Cob(I)alamin adenosyltransferase, EC 2.5.1.17
   ATP + Cob(I)alamin + H+ <=> Adenosylcobalamin + Inorganic triphosphate  (cytosol)
   Genes: WP_074310451.1

69. Cobinamide adenyltransferase
   ATP + Cobinamide + H2O => Adenosyl cobinamide + Phosphate + Diphosphate  (cytosol)

70. Cob(I)alamin adenosyltransferase, EC 2.5.1.17
   ATP + Cob(I)alamin + H2O => Adenosylcobalamin + Phosphate + Diphosphate  (cytosol)

71. 3,4-Dihydroxy-2-butanone-4-phosphate synthase, EC 4.1.99.12
   D-Ribulose 5-phosphate => 3,4-dihydroxy-2-butanone 4-phosphate + Formate + H+  (cytosol)
   Genes: WP_074310721.1

72. Riboflavin synthase, EC 2.5.1.78
   4-(1-D-Ribitylamino)-5-aminouracil + 3,4-dihydroxy-2-butanone 4-phosphate => 6,7-Dimethyl-8-(1-D-ribityl)lumazine + 2 H2O + Phosphate  (cytosol)
   Genes: WP_074318587.1 and WP_074318590.1

73. Riboflavin synthase, EC 2.5.1.9
   2 6,7-Dimethyl-8-(1-D-ribityl)lumazine => 4-(1-D-Ribitylamino)-5-aminouracil + Riboflavin  (cytosol)
   Genes: WP_074318587.1 and WP_074318590.1

74. Riboflavin kinase, EC 2.7.1.26
   ATP + Riboflavin => ADP + FMN + H+  (cytosol)
   Genes: WP_074312228.1 or WP_074317911.1

75. FMN adenylyltransferase, EC 2.7.7.2
   ATP + FMN + H+ => Flavin adenine dinucleotide oxidized + Diphosphate  (cytosol)
   Genes: WP_074317911.1

76. FMN reductase, EC 1.5.1.42
   FMN + H+ + Nicotinamide adenine dinucleotide - reduced => Reduced FMN + Nicotinamide adenine dinucleotide  (cytosol)
   Genes: WP_074317846.1 or WP_074318248.1 or WP_074318611.1

77. FMN reductase, EC 1.5.1.39
   FMN + H+ + Nicotinamide adenine dinucleotide phosphate - reduced => Reduced FMN + Nicotinamide adenine dinucleotide phosphate  (cytosol)
   Genes: WP_074318248.1 or WP_074318611.1

78. 1-Deoxy-D-xylulose kinase, EC 2.7.1
   ATP + 1-deoxy-D-xylulose => ADP + 1-deoxy-D-xylulose 5-phosphate + H+  (cytosol)
   Genes: WP_074308176.1 or WP_074313957.1

79. Erythrose 4-phosphate dehydrogenase, EC 1.2.1.72
   D-Erythrose 4-phosphate + H2O + Nicotinamide adenine dinucleotide <=> 4-Phospho-D-erythronate + 2 H+ + Nicotinamide adenine dinucleotide - reduced  (cytosol)

80. Erythronate 4-phosphate (4per) dehydrogenase, EC 1.1.1.290
   4-Phospho-D-erythronate + Nicotinamide adenine dinucleotide <=> H+ + Nicotinamide adenine dinucleotide - reduced + 2-Oxo-3-hydroxy-4-phosphobutanoate  (cytosol)

81. GDP diphosphokinase, EC 2.7.6.5
   ATP + GDP => AMP + H+ + Guanosine 3',5'-bis(diphosphate)  (cytosol)

82. Guanosine-3',5'-bis(diphosphate) 3'-diphosphatase, EC 3.1.7.2
   H2O + Guanosine 3',5'-bis(diphosphate) => GDP + Diphosphate  (cytosol)
   Genes: WP_074316846.1

83. Glutathione hydralase (periplasmic), EC 3.4.19, 3.4.19.13
   Reduced glutathione + H2O => Cys-Gly + L-Glutamate  (periplasm)

84. GTP cyclohydrolase I, EC 3.5.4.16
   GTP + H2O => 2-Amino-4-hydroxy-6-(erythro-1,2,3-trihydroxypropyl)dihydropteridine triphosphate + Formate + H+  (cytosol)
   Genes: WP_074312585.1 or WP_074315136.1

85. Dihydroneopterin triphosphate pyrophosphatase, EC 3.6.1.67
   2-Amino-4-hydroxy-6-(erythro-1,2,3-trihydroxypropyl)dihydropteridine triphosphate + H2O => Dihydroneopterin monophosphate + H+ + Diphosphate  (cytosol)
   Genes: WP_074314340.1 or WP_074314448.1 or WP_074314450.1 or WP_074319332.1 or WP_074319376.1

86. Dihydroneopterin monophosphate dephosphorylase, EC 3.6.1.-
   Dihydroneopterin monophosphate + H2O => Dihydroneopterin + Phosphate  (cytosol)
   Genes: WP_074315182.1 or WP_074319332.1

87. Dihydroneopterin aldolase reversible, EC 4.1.2.25
   Dihydroneopterin <=> 6-hydroxymethyl dihydropterin + Glycolaldehyde  (cytosol)
   Genes: WP_074315116.1

88. 6-hydroxymethyl-dihydropterin pyrophosphokinase, EC 2.7.6.3
   6-hydroxymethyl dihydropterin + ATP => 6-hydroxymethyl-dihydropterin pyrophosphate + AMP + H+  (cytosol)

89. GTP cyclohydrolase II (25drapp), EC 3.5.4.25
   GTP + 3 H2O => 2,5-Diamino-6-(ribosylamino)-4-(3H)-pyrimidinone 5'-phosphate + Formate + 2 H+ + Diphosphate  (cytosol)
   Genes: WP_074310721.1

90. Diaminohydroxyphosphoribosylaminopryrimidine deaminase (25drapp), EC 3.5.4.26
   2,5-Diamino-6-(ribosylamino)-4-(3H)-pyrimidinone 5'-phosphate + H+ + H2O => 5-Amino-6-(5'-phosphoribosylamino)uracil + Ammonium  (cytosol)
   Genes: WP_074318586.1

91. 5-amino-6-(5-phosphoribosylamino)uracil reductase, EC 1.1.1.193
   5-Amino-6-(5'-phosphoribosylamino)uracil + H+ + Nicotinamide adenine dinucleotide phosphate - reduced => 5-Amino-6-(5'-phosphoribitylamino)uracil + Nicotinamide adenine dinucleotide phosphate  (cytosol)
   Genes: WP_074318126.1 or WP_074318586.1

92. Pyrimidine phosphatase, EC 3.1.3.-
   5-Amino-6-(5'-phosphoribitylamino)uracil + H2O => 4-(1-D-Ribitylamino)-5-aminouracil + Phosphate  (cytosol)

93. GTP diphosphokinase, EC 2.7.6.5
   ATP + GTP => AMP + Guanosine 3'-diphosphate 5'-triphosphate + H+  (cytosol)
   Genes: WP_074318541.1

94. Guanosine 3'-diphosphate 5'-triphosphate 3'-diphosphatase, EC 3.1.7.2
   Guanosine 3'-diphosphate 5'-triphosphate + H2O => GTP + Diphosphate  (cytosol)
   Genes: WP_074316846.1

95. Hydroxymethylpyrimidine kinase (ATP), EC 2.7.1.49
   4-Amino-5-hydroxymethyl-2-methylpyrimidine + ATP => 4-Amino-2-methyl-5-phosphomethylpyrimidine + ADP + H+  (cytosol)
   Genes: WP_074311411.1 or WP_074314549.1

96. Isochorismate synthase, EC 5.4.4.2
   Chorismate <=> Isochorismate  (cytosol)

97. Isochorismatase, EC 3.3.2.1
   H2O + Isochorismate => 2,3-Dihydro-2,3-dihydroxybenzoate + Pyruvate  (cytosol)
   Genes: WP_084757745.1

98. 2,3-dihydro-2,3-dihydroxybenzoate dehydrogenase, EC 1.3.1.28
   2,3-Dihydro-2,3-dihydroxybenzoate + Nicotinamide adenine dinucleotide <=> 2,3-Dihydroxybenzoate + H+ + Nicotinamide adenine dinucleotide - reduced  (cytosol)
   Genes: WP_084757035.1

99. 2,3-dihydroxybenzoate adenylate synthase, EC 2.7.7.58
   2,3-Dihydroxybenzoate + ATP + H+ => (2,3-Dihydroxybenzoyl)adenylate + Diphosphate  (cytosol)
   Genes: WP_074318375.1

100. Enterochelin synthase
   3 (2,3-Dihydroxybenzoyl)adenylate + 3 L-seryl-AMP => 6 AMP + Enterochelin + 9 H+  (cytosol)
   Genes: WP_074309919.1 or WP_074316608.1

101. 2,3-dihydroxybenzoate adenylate synthase, EC 2.7.7.58
   2,3-Dihydroxybenzoate + ATP => (2,3-Dihydroxybenzoyl)adenylate + Diphosphate  (cytosol)
   Genes: WP_074318375.1

102. Lipoyl(octanoyl) transferase
   H+ + Octanoyl-ACP (n-C8:0ACP) => Acyl carrier protein + Octanoate (protein bound)  (cytosol)
   Genes: WP_074313241.1

103. Lipoate synthase
   [4Fe-4S] iron-sulfur cluster + 2 S-Adenosyl-L-methionine + H+ + Nicotinamide adenine dinucleotide + Octanoate (protein bound) => [2Fe-2S] iron-sulfur cluster + 2 5'-Deoxyadenosine + 2 Fe2+ + Lipoate (protein bound) + 2 L-Methionine + Nicotinamide adenine dinucleotide - reduced  (cytosol)
   Genes: WP_074313245.1

104. Biotin synthase
   [2Fe-2S] iron-sulfur cluster + S-Adenosyl-L-methionine + Dethiobiotin => [2Fe-1S] desulfurated iron-sulfur cluster + Biotin + 5'-Deoxyadenosine + H+ + L-Methionine  (cytosol)

105. ISC [2Fe-2S] regeneration
   [2Fe-1S] desulfurated iron-sulfur cluster + IscS with bound sulfur + IscU scaffold protein => 4 H+ + IscS sulfur acceptor protein + IscU with bound [2Fe-2S] cluster  (cytosol)
   Genes: WP_074312761.1 and WP_074317615.1

106. ISC Cysteine desulfuration
   L-Cysteine + IscS sulfur acceptor protein => L-Alanine + IscS with bound sulfur  (cytosol)
   Genes: WP_074317615.1

107. ISC [2Fe-2S] Synthesis II
   Flavin adenine dinucleotide reduced + 2 Fe2+ + 2 IscS with bound sulfur + IscU with bound [2Fe-2S] cluster => Flavin adenine dinucleotide oxidized + 6 H+ + 2 IscS sulfur acceptor protein + IscU with two bound [2Fe-2S] clusters  (cytosol)
   Genes: WP_074312761.1 and WP_074317615.1

108. ISC [4Fe-4S] Reduction
   Flavin adenine dinucleotide reduced + 2 H+ + IscU with two bound [2Fe-2S] clusters => Flavin adenine dinucleotide oxidized + IscU with bound [4Fe-4S] cluster  (cytosol)
   Genes: WP_074312761.1 and WP_074317615.1

109. ISC [4Fe-4S] Transfer
   4 H+ + IscU with bound [4Fe-4S] cluster => [4Fe-4S] iron-sulfur cluster + IscU scaffold protein  (cytosol)
   Genes: WP_074312761.1 and WP_074317615.1

110. ISC [2Fe-2S] Transfer
   4 H+ + IscU with bound [2Fe-2S] cluster => [2Fe-2S] iron-sulfur cluster + IscU scaffold protein  (cytosol)
   Genes: WP_074312761.1 and WP_074317615.1

111. 5'-deoxyadenosine nuclosidase
   5'-Deoxyadenosine + H2O => 5'-deoxyribose + Adenine  (cytosol)

112. 3-methyl-2-oxobutanoate hydroxymethyltransferase, EC 2.1.2.11
   3-Methyl-2-oxobutanoate + H2O + 5,10-Methylenetetrahydrofolate => 2-Dehydropantoate + 5,6,7,8-Tetrahydrofolate  (cytosol)
   Genes: WP_074313279.1

113. 2-dehydropantoate 2-reductase, EC 1.1.1.169
   2-Dehydropantoate + H+ + Nicotinamide adenine dinucleotide phosphate - reduced => Nicotinamide adenine dinucleotide phosphate + (R)-Pantoate  (cytosol)
   Genes: WP_074307829.1 or WP_074317649.1

114. NAD diphosphatase, EC 3.6.1.9
   H2O + Nicotinamide adenine dinucleotide => AMP + 2 H+ + NMN  (cytosol)
   Genes: WP_074315272.1 or WP_074316851.1 or WP_074319211.1

115. Nicotinamide-nucleotide adenylyltransferase, EC 2.7.7.18
   ATP + H+ + NMN => Nicotinamide adenine dinucleotide + Diphosphate  (cytosol)
   Genes: WP_074310615.1 or WP_074312841.1

116. NAD kinase, EC 2.7.1.23
   ATP + Nicotinamide adenine dinucleotide => ADP + H+ + Nicotinamide adenine dinucleotide phosphate  (cytosol)
   Genes: WP_074318400.1 or WP_074319360.1

117. NAD synthase (nh3), EC 6.3.1.5
   ATP + Deamino-NAD+ + Ammonium => AMP + H+ + Nicotinamide adenine dinucleotide + Diphosphate  (cytosol)
   Genes: WP_074313277.1

118. Nicotinamidase, EC 3.5.1.19
   H2O + Nicotinamide => Nicotinate + Ammonium  (cytosol)
   Genes: WP_074313899.1 or WP_074317402.1

119. Ribosylnicotinamide kinase, EC 2.7.1.22
   ATP + N Ribosylnicotinamide C11H15N2O5 => ADP + H+ + NMN  (cytosol)
   Genes: WP_074312841.1

120. (L-seryl)adenylate synthase
   ATP + H+ + L-Serine <=> Diphosphate + L-seryl-AMP  (cytosol)
   Genes: WP_074309202.1

121. Pyridoxine 5'-phosphate oxidase, EC 1.4.3.5
   O2 + Pyridoxine 5'-phosphate => Hydrogen peroxide + Pyridoxal 5'-phosphate  (cytosol)
   Genes: WP_074319304.1 or WP_084757593.1

122. Pyridoxine 5-phosphate phosphatase, EC 3.1.3.74
   H2O + Pyridoxine 5'-phosphate => Phosphate + Pyridoxine  (cytosol)
   Genes: WP_074311411.1 or WP_074312670.1 or WP_074315458.1

123. Pyridoxine kinase, EC 2.7.1.35
   ATP + Pyridoxine => ADP + H+ + Pyridoxine 5'-phosphate  (cytosol)
   Genes: WP_074311411.1

Genes: WP_074310479.1, WP_074315456.1, WP_074314082.1, WP_074314887.1, WP_074310382.1, WP_074311654.1, WP_074315298.1, WP_074317519.1, WP_074308418.1, WP_084757343.1, WP_074314547.1, WP_074318126.1, WP_074318586.1, WP_074310688.1, WP_074315094.1, WP_074315092.1, WP_074318140.1, WP_074310451.1, WP_074316624.1, WP_074313631.1, WP_074310721.1, WP_084757035.1, WP_074318375.1, WP_074313777.1, WP_074315977.1, WP_074315981.1, WP_074315116.1, WP_074316465.1, WP_074318988.1, WP_074313094.1, WP_074315873.1, WP_074316063.1, WP_074312855.1, WP_074316833.1, WP_074315182.1, WP_074319332.1, WP_074314340.1, WP_074314448.1, WP_074314450.1, WP_074319376.1, WP_074318789.1, WP_074307829.1, WP_074317649.1, WP_074317833.1, WP_074318077.1, WP_074308176.1, WP_074313957.1, WP_074309919.1, WP_074316608.1, WP_074312672.1, WP_074317911.1, WP_074317846.1, WP_074318248.1, WP_074318611.1, WP_074315961.1, WP_074316846.1, WP_074310281.1, WP_074314793.1, WP_074313368.1, WP_074315874.1, WP_074316799.1, WP_074310740.1, WP_074312585.1, WP_074315136.1, WP_074318541.1, WP_074314791.1, WP_074311411.1, WP_074314549.1, WP_074312670.1, WP_074312761.1, WP_074317615.1, WP_084757745.1, WP_074315392.1, WP_074315869.1, WP_074313241.1, WP_074313245.1, WP_074317836.1, WP_074315056.1, WP_074315058.1, WP_074318382.1, WP_074313279.1, WP_074315272.1, WP_074316851.1, WP_074319211.1, WP_074318400.1, WP_074319360.1, WP_074313277.1, WP_074310615.1, WP_074312841.1, WP_074313899.1, WP_074317402.1, WP_074315090.1, WP_074316257.1, WP_074315095.1, WP_074319304.1, WP_084757593.1, WP_074315458.1, WP_074315086.1, WP_074314787.1, WP_074313320.1, WP_074318578.1, WP_074313487.1, WP_074314064.1, WP_074318094.1, WP_074317724.1, WP_074318815.1, WP_074312228.1, WP_074318587.1, WP_074318590.1, WP_074309202.1, WP_074313853.1, WP_084757532.1, WP_084757804.1, WP_074317712.1, WP_074318941.1, WP_074314789.1, WP_074318093.1

Subsystem: Cofactor and Prosthetic Group Biosynthesis